L-tryptophan biosynthesis in Bordetella genomosp. 10

Class: Amino-acid biosynthesis. Proteins placed by automatic annotation (unreviewed entries).

Sub-pathway: L-tryptophan from chorismate
Step 1 of 5: anthranilate synthase (EC 4.1.3.27). Genes: trpE (CAL29_29045, A0A261S415)
  chorismate + L-glutamine = anthranilate + pyruvate + L-glutamate + H(+) [RHEA:21732]
Step 2 of 5: anthranilate phosphoribosyltransferase (EC 2.4.2.18). Genes: trpD (CAL29_29085, A0A261S648)
  N-(5-phospho-beta-D-ribosyl)anthranilate + diphosphate = 5-phospho-alpha-D-ribose 1-diphosphate + anthranilate [RHEA:11768]
Step 3 of 5: phosphoribosylanthranilate isomerase (EC 5.3.1.24). Genes: trpF (CAL29_18695, A0A261RYD5)
  N-(5-phospho-beta-D-ribosyl)anthranilate = 1-(2-carboxyphenylamino)-1-deoxy-D-ribulose 5-phosphate [RHEA:21540]
Step 4 of 5: indole-3-glycerol-phosphate synthase (EC 4.1.1.48). Genes: trpC (CAL29_29090, A0A261S3I7)
  1-(2-carboxyphenylamino)-1-deoxy-D-ribulose 5-phosphate + H(+) = (1S,2R)-1-C-(indol-3-yl)glycerol 3-phosphate + CO2 + H2O [RHEA:23476]
Step 5 of 5: tryptophan synthase (EC 4.2.1.20). Genes: trpA (CAL29_20660, A0A261RZU4), trpB (CAL29_20665, A0A261S4U4)
  (1S,2R)-1-C-(indol-3-yl)glycerol 3-phosphate + L-serine = D-glyceraldehyde 3-phosphate + L-tryptophan + H2O [RHEA:10532]
